L-serine biosynthesis in Yoonia sediminilitoris

Class: Amino-acid biosynthesis. Proteins placed by automatic annotation (unreviewed entries).

Sub-pathway: L-serine from 3-phospho-D-glycerate
Step 1 of 3: phosphoglycerate dehydrogenase (EC 1.1.1.95). Genes: C8N45_103194 (A0A2T6KK99)
  (2R)-3-phosphoglycerate + NAD(+) = 3-phosphooxypyruvate + NADH + H(+) [RHEA:12641]
Step 2 of 3: phosphoserine transaminase (EC 2.6.1.52). Genes: C8N45_103193 (A0A2T6KK52)
  O-phospho-L-serine + 2-oxoglutarate = 3-phosphooxypyruvate + L-glutamate [RHEA:14329]
Step 3 of 3: phosphoserine phosphatase (EC 3.1.3.3). Genes: C8N45_103191 (A0A2T6KK40)
  O-phospho-L-serine + H2O = L-serine + phosphate [RHEA:21208]
  O-phospho-D-serine + H2O = D-serine + phosphate [RHEA:24873]
